COMMD3: predicted functional interactions
Reactome functional interaction network. Organism: Homo sapiens.

COMMD3 has a predicted functional interaction (classifier score) with COMMD2 (0.89), COMMD9 (0.95).